# Pentose and glucuronate interconversions - Bacteroides nordii
KEGG pathway bno00040
Organism: Bacteroides nordii (Prokaryotes > Bacteria > Bacteroidota > Bacteroides)
The steps and any description are KEGG's general ones. This genome's genes are matched to them by orthology.
Class: Metabolism > Carbohydrate metabolism

Galacturonate degradation, bacteria, galacturonate => pyruvate + glyceraldehyde-3P (module M00631, complete in this genome)
Step 1: D-Galacturonate <=> D-Tagaturonate (R01983, EC 5.3.1.12). Catalysed by glucuronate isomerase: uxaC (K8P02_07770).
Step 2: D-Tagaturonate => D-Altronate. D-Altronate + NAD+ <=> D-Tagaturonate + NADH + H+ (R02555, EC 1.1.1.58). Catalysed by tagaturonate reductase: K8P02_07760.
Step 3: D-Altronate => 2-Dehydro-3-deoxy-D-gluconate. D-Altronate <=> 2-Dehydro-3-deoxy-D-gluconate + H2O (R01540, EC 4.2.1.7). Catalysed by altronate hydrolase: K8P02_06135.
Step 4: 2-Dehydro-3-deoxy-D-gluconate <=> 2-Dehydro-3-deoxy-6-phospho-D-gluconate. ATP + 2-Dehydro-3-deoxy-D-gluconate <=> ADP + 2-Dehydro-3-deoxy-6-phospho-D-gluconate (R01541, EC 2.7.1.45). Catalysed by 2-dehydro-3-deoxygluconokinase: K8P02_04065, K8P02_06145.
Step 5: 2-Dehydro-3-deoxy-6-phospho-D-gluconate <=> Pyruvate + D-Glyceraldehyde 3-phosphate. 2-Dehydro-3-deoxy-6-phospho-D-gluconate <=> D-Glyceraldehyde 3-phosphate + Pyruvate (R05605, EC 4.1.2.14). Catalysed by 2-dehydro-3-deoxyphosphogluconate aldolase / (4S)-4-hydroxy-2-oxoglutarate aldolase: K8P02_06155.

Further reactions
  UDP-glucose <=> UDP-glucuronate. UDP-glucose + H2O + 2 NAD+ <=> UDP-glucuronate + 2 NADH + 2 H+ (R00286, EC 1.1.1.22). Catalysed by UDPglucose 6-dehydrogenase: K8P02_07620.
  D-Xylulose <=> D-Xylulose 5-phosphate. ATP + D-Xylulose <=> ADP + D-Xylulose 5-phosphate (R01639, EC 2.7.1.17). Catalysed by xylulokinase: K8P02_07940.
  Pectin => Pectate. Pectin + n H2O <=> n Methanol + Pectate (R02362, EC 3.1.1.11). Catalysed by pectinesterase: K8P02_00885, K8P02_00895.
  D-Glucuronate <=> D-Fructuronate (R01482, EC 5.3.1.12). Catalysed by glucuronate isomerase: uxaC.
  D-Mannonate <=> 2-Dehydro-3-deoxy-D-gluconate. D-Mannonate <=> 2-Dehydro-3-deoxy-D-gluconate + H2O (R05606, EC 4.2.1.8). Catalysed by mannonate dehydratase: uxuA (K8P02_10785).
  L-Xylulose <=> L-Xylulose 1-phosphate. ATP + L-Xylulose <=> ADP + L-Xylulose 1-phosphate (R01902, EC 2.7.1.5). Catalysed by rhamnulokinase: K8P02_19465, rhaB (K8P02_20910).
  L-Xylulose 1-phosphate <=> Glycerone phosphate + Glycolaldehyde (R01785, EC 4.1.2.19). Catalysed by rhamnulose-1-phosphate aldolase: rhaD (K8P02_20925).
  D-Xylose <=> D-Xylulose (R01432, EC 5.3.1.5). Catalysed by xylose isomerase: xylA (K8P02_07935).
  D-Xylulose <=> D-Lyxose (R01898, EC 5.3.1.15). Catalysed by D-lyxose ketol-isomerase: K8P02_06740, K8P02_19860.
  5-Dehydro-4-deoxy-D-glucuronate <=> (4S)-4,6-Dihydroxy-2,5-dioxohexanoate (R04383, EC 5.3.1.17). Catalysed by 4-deoxy-L-threo-5-hexosulose-uronate ketol-isomerase: kduI (K8P02_18690).
  4-Deoxy-L-threo-hex-4-enopyranuronate <=> 5-Dehydro-4-deoxy-D-glucuronate (R13196, EC 4.2.99.25). Catalysed by unsaturated pyranuronate lyase: K8P02_00890.
  D-Ribulose 5-phosphate <=> D-Xylulose 5-phosphate (R01529, EC 5.1.3.1). Catalysed by ribulose-phosphate 3-epimerase: rpe (K8P02_13920).
  D-Arabinose <=> D-Ribulose (R01577, EC 5.3.1.3). Catalysed by L-fucose/D-arabinose isomerase: fucI (K8P02_19455).

Modules complete in this genome
  Galacturonate degradation, bacteria, galacturonate => pyruvate + glyceraldehyde-3P (M00631)
